L-lysine biosynthesis via DAP pathway in Ralstonia insidiosa

Class: Amino-acid biosynthesis. Proteins placed by automatic annotation (unreviewed entries).

Sub-pathway: (S)-tetrahydrodipicolinate from L-aspartate
Step 1 of 4: aspartate kinase (EC 2.7.2.4). Genes: A9Y76_09915 (A0A191ZXF6)
  L-aspartate + ATP = 4-phospho-L-aspartate + ADP [RHEA:23776]
Step 2 of 4: aspartate-semialdehyde dehydrogenase (EC 1.2.1.11). Genes: A9Y76_05450 (A0A191ZV19)
  L-aspartate 4-semialdehyde + phosphate + NADP(+) = 4-phospho-L-aspartate + NADPH + H(+) [RHEA:24284]
Step 3 of 4: 4-hydroxy-tetrahydrodipicolinate synthase (EC 4.3.3.7). Genes: dapA (A9Y76_03265, A0A191ZTY4), dapA (A9Y76_13340, A0A191ZZA7), dapA (A9Y76_10055, A0A192A256)
  L-aspartate 4-semialdehyde + pyruvate = (2S,4S)-4-hydroxy-2,3,4,5-tetrahydrodipicolinate + H2O + H(+) [RHEA:34171]
Step 4 of 4: 4-hydroxy-tetrahydrodipicolinate reductase (EC 1.17.1.8). Genes: dapB (A9Y76_14510, A0A192A2G3)
  (S)-2,3,4,5-tetrahydrodipicolinate + NADP(+) + H2O = (2S,4S)-4-hydroxy-2,3,4,5-tetrahydrodipicolinate + NADPH + H(+) [RHEA:35331]
  (S)-2,3,4,5-tetrahydrodipicolinate + NAD(+) + H2O = (2S,4S)-4-hydroxy-2,3,4,5-tetrahydrodipicolinate + NADH + H(+) [RHEA:35323]

Sub-pathway: LL-2,6-diaminopimelate from (S)-tetrahydrodipicolinate (succinylase route)
Step 1 of 3: 2,3,4,5-tetrahydropyridine-2,6-dicarboxylate N-succinyltransferase (EC 2.3.1.117). Genes: dapD (A9Y76_08755, A0A191ZWT8)
  (S)-2,3,4,5-tetrahydrodipicolinate + succinyl-CoA + H2O = (S)-2-succinylamino-6-oxoheptanedioate + CoA [RHEA:17325]
Step 3 of 3: succinyl-diaminopimelate desuccinylase (EC 3.5.1.18). Genes: dapE (A9Y76_08770, A0A191ZWW3)
  N-succinyl-(2S,6S)-2,6-diaminopimelate + H2O = (2S,6S)-2,6-diaminopimelate + succinate [RHEA:22608]

Sub-pathway: DL-2,6-diaminopimelate from LL-2,6-diaminopimelate
Step 1 of 1: diaminopimelate epimerase (EC 5.1.1.7). Genes: dapF (A9Y76_00310, A0A191ZSE1)
  (2S,6S)-2,6-diaminopimelate = meso-2,6-diaminopimelate [RHEA:15393]

Sub-pathway: L-lysine from DL-2,6-diaminopimelate
Step 1 of 1: diaminopimelate decarboxylase (EC 4.1.1.20). Genes: lysA (A9Y76_15835, A0A192A068)
  meso-2,6-diaminopimelate + H(+) = L-lysine + CO2 [RHEA:15101]
